XMP biosynthesis via salvage pathway in Jannaschia rubra

Class: Purine metabolism. Proteins placed by automatic annotation (unreviewed entries).

Sub-pathway: XMP from xanthine
Step 1 of 1: xanthine phosphoribosyltransferase (EC 2.4.2.22); hypoxanthine phosphoribosyltransferase (EC 2.4.2.8). Genes: gpt (JAN5088_02831, A0A0M6XSH3)
  XMP + diphosphate = xanthine + 5-phospho-alpha-D-ribose 1-diphosphate [RHEA:10800]
  GMP + diphosphate = guanine + 5-phospho-alpha-D-ribose 1-diphosphate [RHEA:25424]
  IMP + diphosphate = hypoxanthine + 5-phospho-alpha-D-ribose 1-diphosphate [RHEA:17973]
